# Other types of O-glycan biosynthesis - Silurus meridionalis (southern catfish)
KEGG pathway smeo00514
Organism: Silurus meridionalis (southern catfish) (Eukaryotes > Animals > Fishes > Siluriformes)
Derived from the reference map by orthology, which does not show that the pathway is active here.
Class: Metabolism > Glycan biosynthesis and metabolism

## Reactions
- UDP-alpha-D-galactose + Procollagen 5-hydroxy-L-lysine <=> UDP + 5-(D-Galactosyloxy)-L-lysine-procollagen (R03380, EC 2.4.1.50). Catalysed by collagen beta-1,O-galactosyltransferase: colgalt1a (124376220), 124378257, colgalt2a (124387005), cercam (124393248), colgalt2b (124400525); lysyl hydroxylase/galactosyltransferase/glucosyltransferase: plod3 (124398795).
- UDP-glucose + 5-(D-Galactosyloxy)-L-lysine-procollagen <=> UDP + 1,2-D-Glucosyl-5-D-(galactosyloxy)-L-lysine-procollagen (R04491, EC 2.4.1.66). Catalysed by lysyl hydroxylase/galactosyltransferase/glucosyltransferase: plod3.
- UDP-N-acetyl-D-galactosamine + [Protein]-L-serine <=> UDP + Tn antigen (R05907, EC 2.4.1.41). Catalysed by polypeptide N-acetylgalactosaminyltransferase: galnt1 (124375563), galnt4 (124376110), galnt12 (124376225), galntl6 (124378544), galnt13 (124379046), galnt9 (124380783), galnt3 (124382749), 124383226, galnt11 (124384506), 124385595, galnt18a (124386547), 124386622, galnt16 (124390487), galnt18b (124391239), galnt17 (124394095), galnt10 (124397660), galnt7 (124398501), galnt6 (124398950), galnt2 (124400508), galnt14 (124401294).
- UDP-D-galactose + Tn antigen <=> UDP + Thomsen-Friedenreich antigen (R05908, EC 2.4.1.122). Catalysed by glycoprotein-N-acetylgalactosamine 3-beta-galactosyltransferase: c1galt1lb (124383748); C1GALT1-specific chaperone 1: c1galt1c1 (124386573).
- Dolichyl phosphate D-mannose + [Protein]-L-serine <=> Dolichyl phosphate + G13027 (R07620, EC 2.4.1.109). Catalysed by dolichyl-phosphate-mannose-protein mannosyltransferase: pomt1 (124380775), pomt2 (124390408).
- UDP-D-xylose + G13051 <=> UDP + G03532 (R09290, EC 2.4.2.42). Catalysed by UDP-D-xylose:beta-D-glucoside alpha-1,3-D-xylosyltransferase: gxylt2 (124375929), gxylt1a (124392229).
- GDP-L-fucose + [Protein]-L-serine <=> GDP + G13052 (R09295, EC 2.4.1.221). Catalysed by peptide-O-fucosyltransferase: pofut2 (124383345), pofut1 (124398691).
- UDP-N-acetyl-D-glucosamine + G13052 <=> UDP + G13053 (R09296, EC 2.4.1.222). Catalysed by fringe: lfng (124376366), mfng (124379746), rfng (124389136).
- CMP-N-acetylneuraminate + G13054 <=> CMP + G05914 (R09297, EC 2.4.3.6). Catalysed by N-acetyllactosaminide alpha-2,3-sialyltransferase (sialyltransferase 6): st3gal3a (124384521), st3gal3b (124403474).
- CMP-N-acetylneuraminate + G13054 <=> CMP + G10982 (R09298, EC 2.4.3.1). Catalysed by beta-galactoside alpha-2,6-sialyltransferase (sialyltransferase 1): st6gal1 (124398265); beta-galactoside alpha-2,6-sialyltransferase (sialyltransferase 2): st6gal2a (124381199), st6gal2b (124395090).
- UDP-D-galactose + G13053 <=> UDP + G13054 (R09299, EC 2.4.1.-). Catalysed by beta-1,4-galactosyltransferase 1: 124381523, b4galt1l (124396963); beta-1,4-galactosyltransferase 2: b4galt2 (124387942); beta-1,4-galactosyltransferase 3: si:dkey-199f5.8 (124403633).
- UDP-N-acetyl-D-glucosamine + [Protein]-L-serine <=> UDP + G12573 (R09304, EC 2.4.1.255). Catalysed by protein O-GlcNAc transferase: 124385793; EGF domain-specific O-GlcNAc transferase: eogt (124402197).
- UDP-D-glucose + [Protein]-L-serine <=> UDP + G13051 (R09315, EC 2.4.1.376). Catalysed by EGF-domain serine glucosyl/xylosyltransferase: poglut1 (124377779).
- UDP-D-glucose + G13052 <=> UDP + G10981 (R09316, EC 2.4.1.-). Catalysed by UDP-glucose:O-linked fucose beta-1,3-glucosyltransferase: b3glctb (124393952), b3glcta (124394272).
- UDP-D-xylose + G03532 <=> UDP + G10913 (R12637, EC 2.4.2.62). Catalysed by xylosyl alpha-1,3-xylosyltransferase: xxylt1 (124391479).

## Other genes on the map
- pofut3 (124393970): alpha-(1,3)-fucosyltransferase 10 [K09669; EC 2.4.1.221]
- pofut4 (124385605): alpha-(1,3)-fucosyltransferase 11 isoform X1 [K11257; EC 2.4.1.221]
